Pathway: Glycine, serine and threonine metabolism - Sulfurimicrobium lacus skT11
KEGG pathway slac00260
Organism: Sulfurimicrobium lacus skT11 (Prokaryotes > Bacteria > Betaproteobacteria > Sulfurimicrobium)
The steps and any description are KEGG's general ones. This genome's genes are matched to them by orthology.
Only part of this genome's gene assignments is listed here.
Class: Metabolism > Amino acid metabolism

Serine is derived from 3-phospho-D-glycerate, an intermediate of glycolysis, and glycine is derived from serine. Threonine is an essential amino acid, which animals cannot synthesize. In bacteria and plants, threonine is derived from aspartate.

## Threonine biosynthesis, aspartate => homoserine => threonine (module M00018, complete in this genome)
(1) L-Aspartate => 4-Phospho-L-aspartate. ATP + L-Aspartate <=> ADP + 4-Phospho-L-aspartate (R00480, EC 2.7.2.4). Catalysed by aspartate kinase: lysC (SKTS_31930).
(2) 4-Phospho-L-aspartate => L-Aspartate 4-semialdehyde. L-Aspartate 4-semialdehyde + Orthophosphate + NADP+ <=> 4-Phospho-L-aspartate + NADPH + H+ (R02291, EC 1.2.1.11). Catalysed by aspartate-semialdehyde dehydrogenase: asd (SKTS_13030).
(3) L-Aspartate 4-semialdehyde <=> L-Homoserine. L-Homoserine + NAD+ <=> L-Aspartate 4-semialdehyde + NADH + H+ (R01773, EC 1.1.1.3). Catalysed by homoserine dehydrogenase: hom (SKTS_24350). Alternatively: L-Homoserine + NADP+ <=> L-Aspartate 4-semialdehyde + NADPH + H+ (R01775, EC 1.1.1.3). Catalysed by homoserine dehydrogenase: hom.
(4) L-Homoserine => O-Phospho-L-homoserine. ATP + L-Homoserine <=> ADP + O-Phospho-L-homoserine (R01771, EC 2.7.1.39). Catalysed by homoserine kinase type II: thrB (SKTS_00210).
(5) O-Phospho-L-homoserine => L-Threonine. O-Phospho-L-homoserine + H2O <=> L-Threonine + Orthophosphate (R01466, EC 4.2.3.1). Catalysed by threonine synthase: thrC (SKTS_24340).

## Glycine cleavage system (module M00621, complete in this genome)
(1) Glycine + Lipoylprotein <=> [Protein]-S8-aminomethyldihydrolipoyllysine + CO2 (R03425, EC 1.4.4.2). Catalysed by glycine cleavage system P protein (glycine dehydrogenase) subunit 1: gcvPA (SKTS_35010); glycine cleavage system P protein (glycine dehydrogenase) subunit 2: gcvPB (SKTS_35030).
(2) [Protein]-S8-aminomethyldihydrolipoyllysine + Tetrahydrofolate <=> Dihydrolipoylprotein + 5,10-Methylenetetrahydrofolate + Ammonia (R04125, EC 2.1.2.10). Catalysed by glycine cleavage system T protein (aminomethyltransferase): gcvT (SKTS_34990).
(3) Dihydrolipoylprotein => Lipoylprotein. Dihydrolipoylprotein + NAD+ <=> Lipoylprotein + NADH + H+ (R03815, EC 1.8.1.4). Catalysed by dihydrolipoyl dehydrogenase: lpdA (SKTS_26710).
(4) From the substrate of step 2: Glycine + Tetrahydrofolate => Ammonia + 5,10-Methylenetetrahydrofolate. Glycine + Tetrahydrofolate + NAD+ <=> 5,10-Methylenetetrahydrofolate + Ammonia + CO2 + NADH + H+ (R01221, EC 1.4.1.27). Catalysed by glycine cleavage system P protein (glycine dehydrogenase) subunit 1: gcvPA; glycine cleavage system P protein (glycine dehydrogenase) subunit 2: gcvPB; dihydrolipoyl dehydrogenase: lpdA; glycine cleavage system T protein (aminomethyltransferase): gcvT; glycine cleavage system H protein: gcvH2_1 (SKTS_07100), gcvH2_2 (SKTS_35000).

## Further reactions
Glycine <=> L-Serine. 5,10-Methylenetetrahydrofolate + Glycine + H2O <=> Tetrahydrofolate + L-Serine (R00945, EC 2.1.2.1). Catalysed by glycine hydroxymethyltransferase: glyA1 (SKTS_04850).
L-Serine => Pyruvate. L-Serine <=> Pyruvate + Ammonia (R00220, EC 4.3.1.19). Catalysed by threonine dehydratase: ilvA (SKTS_34480).
3-Phosphonooxypyruvate <=> O-Phospho-L-serine. O-Phospho-L-serine + 2-Oxoglutarate <=> 3-Phosphonooxypyruvate + L-Glutamate (R04173, EC 2.6.1.52). Catalysed by phosphoserine aminotransferase: serC (SKTS_07280).
L-Threonine => 2-Oxobutanoate. L-Threonine <=> 2-Oxobutanoate + Ammonia (R00996, EC 4.3.1.19). Catalysed by threonine dehydratase: ilvA.
L-Serine => Phosphatidylserine. CDP-diacylglycerol + L-Serine <=> CMP + Phosphatidylserine (R01800, EC 2.7.8.8). Catalysed by CDP-diacylglycerol---serine O-phosphatidyltransferase: SKTS_12410, pssA (SKTS_20950).
L-Serine => L-Tryptophan. L-Serine + Indoleglycerol phosphate <=> L-Tryptophan + D-Glyceraldehyde 3-phosphate + H2O (R02722, EC 4.2.1.20). Catalysed by tryptophan synthase alpha chain: trpA (SKTS_13090); tryptophan synthase beta chain: trpB_2 (SKTS_13080); tryptophan synthase beta chain: trpB_1 (SKTS_02490).
D-Glycerate => 2-Phospho-D-glycerate. D-Glycerate + ATP <=> 2-Phospho-D-glycerate + ADP (R08572, EC 2.7.1.165). Catalysed by glycerate 2-kinase: SKTS_23190.
2-Phospho-D-glycerate <=> 3-Phospho-D-glycerate (R01518, EC 5.4.2.12). Catalysed by 2,3-bisphosphoglycerate-independent phosphoglycerate mutase: gpmI (SKTS_02640).

## Modules complete in this genome
Threonine biosynthesis, aspartate => homoserine => threonine (M00018)
Glycine cleavage system (M00621)
